Myo-inositol degradation into D-glucuronate in Cristinia sonorae

Class: Polyol metabolism. Proteins placed by automatic annotation (unreviewed entries).

Sub-pathway: D-glucuronate from myo-inositol
Step 1 of 1: inositol oxygenase (EC 1.13.99.1). Genes: BXZ70DRAFT_1047316 (A0A8K0UEU3)
  myo-inositol + O2 = D-glucuronate + H2O + H(+) [RHEA:23696]
